Organism: Mus musculus

Inferred computationally, by protein orthology, from the curated human pathway; names of forms and residue numbers follow that pathway's proteins.

Steps, following the curated links (steps without a link are placed after those that make their inputs):

(1) cAMP binds PKA tetramer
Equation: PKA tetramer + 4 cAMP => PKA tetramer:4xcAMP
Takes place in: cytosol
Where:
  PKA tetramer = complex of 2 PKA regulatory subunit, 2 PKA catalytic subunit
  PKA regulatory subunit = any of Prkar1a, Prkar1b, Prkar2a(2-404), Prkar2b
  PKA catalytic subunit = any of Prkaca, Prkacb
  cAMP = 3',5'-cyclic AMP(1-)
  PKA tetramer:4xcAMP = complex of PKA tetramer, 4 cAMP
Evidence (PubMed): 16407073
Follows, from another pathway: Adenylate cyclase produces cAMP
Next: step 2

(2) cAMP induces dissociation of inactive PKA tetramers
Equation: PKA tetramer:4xcAMP => cAMP:PKA regulatory subunit + 2 PKA catalytic subunit
Takes place in: cytosol
Catalysed by: PKA tetramer:4xcAMP, cAMP binding (active unit: PKA regulatory subunit)
Where:
  cAMP:PKA regulatory subunit = complex of 2 PKA regulatory subunit, 4 cAMP
Evidence (PubMed): 16407073
Next: step 3
Leads on, in another pathway, to: PKA phosphorylates NOS3 (eNOS) on serine-633

(3) Phosphorylation of Aquaporin-2 by Protein Kinase A (PKA)
Equation: 4 ATP [cytosol] + AQP2 tetramer [transport vesicle membrane] => 4 ADP [cytosol] + p-S256-AQP2 tetramer [transport vesicle membrane]
Catalysed by: PKA catalytic subunit [cytosol], cAMP-dependent protein kinase activity (active unit: PKA catalytic subunit) (EC 2.7.11.11)
Where:
  AQP2 tetramer = complex of 4 AQP2
  p-S256-AQP2 tetramer = complex of 4 phospho-Aqp2
  phospho-Aqp2: with O-phospho-L-serine at 256
Evidence (PubMed): 12194985, 9227644
Next: step 4

(4) Translocation of Aquaporin-2 from intracellular vesicles to the apical plasma membrane
Equation: p-S256-AQP2 tetramer [transport vesicle membrane] => p-S256-AQP2 tetramer [plasma membrane]
Catalysed by: MYO5B:RABFIP2:RAB11A [cytoplasmic vesicle membrane], microfilament motor activity (active unit: MYO5B) (EC 5.6.1.8)
Where:
  MYO5B:RABFIP2:RAB11A = complex of GGC-Rab11a:GTP, Rab11fip2, MYO5B
  GGC-Rab11a:GTP = complex of GGC-Rab11a, GTP
  GGC-Rab11a: with S-geranylgeranyl-L-cysteine at 212, S-geranylgeranyl-L-cysteine at 213
Evidence (PubMed): 8683474, 12194985, 16120822, 17156409, 11076974, 9227644
Next: step 7

(5) Aquaporin-1 passively transports water into cell
Equation: H2O [extracellular region] => H2O [cytosol]
Catalysed by: AQP1 tetramer [plasma membrane], water channel activity (active unit: AQP1)
Where:
  AQP1 tetramer = complex of 4 AQP1
Evidence (PubMed): 1373524, 1510932, 16407156, 14592814, 14514735, 3049610, 14701836, 11034202, 18202181, 9829975, 19574955, 7678419, 12801959
Next: step 6

(6) Aquaporin-1 passively transports water out of cell
Equation: H2O [cytosol] => H2O [extracellular region]
Catalysed by: AQP1 tetramer [plasma membrane], water channel activity (active unit: AQP1)
Evidence (PubMed): 14701836, 11034202, 1373524, 18202181, 1510932, 9829975, 14592814, 14514735, 7678419, 3049610, 12801959
Next: step 7

(7) p-S256-Aquaporin-2 passively transports water into cell
Equation: H2O [extracellular region] => H2O [cytosol]
Catalysed by: p-S256-AQP2 tetramer [plasma membrane], water channel activity (active unit: phospho-Aqp2)
Evidence (PubMed): 8140421, 7510718, 9829975, 19144687, 15703994, 7535000, 11076974
Next: step 8, step 9

(8) Aquaporin-4 passively transports water out of cell
Equation: H2O [cytosol] => H2O [extracellular region]
Catalysed by: AQP4 tetramer [plasma membrane], water channel activity (active unit: AQP4)
Where:
  AQP4 tetramer = complex of 4 AQP4
Evidence (PubMed): 19170255, 8855281, 17178220, 14514735, 19383790, 18511455

(9) Aquaporin-3 passively transports water out of cell
Equation: H2O [cytosol] => H2O [extracellular region]
Catalysed by: AQP3 tetramer [plasma membrane], water channel activity (active unit: AQP3)
Where:
  AQP3 tetramer = complex of 4 AQP3
Evidence (PubMed): 7526388, 9374640, 8063828, 7538665, 18678926, 9369468, 15703994, 7503232, 9374639

(10) AVP:AVPR2:heterotrimeric G(s) complex exchanges GDP for GTP
Equation: AVPR2:AVP:G-alpha(s):GDP:G-beta:G-gamma [plasma membrane] + GTP [cytosol] => GDP [cytosol] + AVPR2:AVP:G-alpha(s):GTP:G-beta:G-gamma [plasma membrane]
Where:
  AVPR2:AVP:G-alpha(s):GDP:G-beta:G-gamma = complex of G-alpha(s):GDP:G-beta:G-gamma, AVPR2:AVP(20-28)
  G-alpha(s):GDP:G-beta:G-gamma = complex of G alpha (s):GDP, G-beta:G-gamma (candidates)
  G alpha (s):GDP = complex of Gs, GDP
  Gs = any of GNAS1
  G-beta:G-gamma (candidates) = complex of G-protein beta subunit, G-protein gamma subunit
  G-protein beta subunit = any of Gnb1, Gnb2, Gnb3, Gnb4, Gnb5
  G-protein gamma subunit = any of GNGT1, Gng13, Gng2, GNG3, GNG4, GNG5, GNG7, GNG8, GNGT2, GNG10, GNG11, GNG12
  AVPR2:AVP(20-28) = complex of AVPR2, AVP(20-28)
  AVPR2:AVP:G-alpha(s):GTP:G-beta:G-gamma = complex of AVPR2:AVP(20-28), G-alpha(s):GTP:G-beta:G-gamma
  G-alpha(s):GTP:G-beta:G-gamma = complex of G-beta:G-gamma (candidates), G alpha (s):GTP
  G alpha (s):GTP = complex of Gs, GTP
Evidence (PubMed): 11968001, 10649434

(11) AVP(20-28) binds AVPR2
Equation: AVPR2 [plasma membrane] + AVP(20-28) [extracellular region] => AVPR2:AVP(20-28) [plasma membrane]
Evidence (PubMed): 4065330, 1534149, 2991279

Genes (33): Aqp1, Aqp2, Aqp3, Aqp4, Avp, Avpr2, Gnas, Gnb1, Gnb2, Gnb3, Gnb4, Gnb5, Gng10, Gng11, Gng12, Gng13, Gng2, Gng3, Gng4, Gng5, Gng7, Gng8, Gngt1, Gngt2, Myo5b, Prkaca, Prkacb, Prkar1a, Prkar1b, Prkar2a, Prkar2b, Rab11a, Rab11fip2

These steps make up the pathway: Vasopressin regulates renal water homeostasis via Aquaporins
Reactome R-MMU-432040; GO: renal water homeostasis (GO:0003091)

Parent pathway: Aquaporin-mediated transport

Evidence (PubMed): 17222168, 19096775, 15924268, 11773613, 18566824